L-lysine degradation via saccharopine pathway in Odontophorus gujanensis

Class: Amino-acid degradation. Proteins placed by automatic annotation (unreviewed entries).

Sub-pathway: glutaryl-CoA from L-lysine
Step 1 of 6: saccharopine dehydrogenase (NAD(+), L-glutamate-forming) (EC 1.5.1.9); saccharopine dehydrogenase (NADP(+), L-lysine-forming) (EC 1.5.1.8). Genes: Aass (ODOGUJ_R05947, A0A7K9Y8D5)
  L-saccharopine + NAD(+) + H2O = (S)-2-amino-6-oxohexanoate + L-glutamate + NADH + H(+) [RHEA:24520]
  L-saccharopine + NADP(+) + H2O = L-lysine + 2-oxoglutarate + NADPH + H(+) [RHEA:19373]

Not placed at a step:
Other members. Genes: Dlst (ODOGUJ_R06655, A0A7K9YC10)
